One subsystem of EMBL GEMs Pseudoruegeria lutimaris DSM 25294, a genome-scale metabolic model of Pseudoruegeria lutimaris DSM 25294: 12 reactions and 19 genes.
The model file names no subsystems; reactions are grouped by the subsystem or pathway that their identifiers have in BiGG, VMH, KEGG or MetaCyc, so a group may be only a fragment of its pathway.

1. Alanyl aminopeptidase (cys-gly), EC 3.4.13.18
   Cys-Gly + H2O -> L-Cysteine + Glycine  (cytosol)
   Genes: WP_093147607.1 or WP_093159930.1 or WP_093164769.1

2. Cysteine synthase  Thiosulfate, EC 2.5.1.47, 2.5.1.49, 4.2.99.8
   O-Acetyl-L-serine + Reduced thioredoxin + Thiosulfate <-> Acetate + L-Cysteine + H+ + Sulfite + Oxidized thioredoxin  (cytosol)
   Genes: WP_093155876.1

3. Cysteine Desulfhydrase, EC 4.4.1.8
   L-Cysteine + H2O -> Hydrogen sulfide + Ammonium + Pyruvate  (cytosol)
   Genes: WP_093157325.1

4. Cysteine synthase, EC 2.5.1.65
   O-Acetyl-L-serine + Hydrogen sulfide -> Acetate + L-Cysteine + H+  (cytosol)
   Genes: WP_093155876.1 or WP_093158464.1 or WP_093159101.1 or WP_093160693.1

5. Cysteine synthase, EC 2.5.1.47, 2.5.1.65
   O-Acetyl-L-serine + Hydrogen sulfide -> Acetate + L-Cysteine  (cytosol)
   Genes: WP_093155876.1

6. Sulfate adenyltransferase, EC 2.7.7.4
   ATP + GTP + H2O + Sulfate -> Adenosine 5'-phosphosulfate + GDP + Phosphate + Diphosphate  (cytosol)
   Genes: WP_093156953.1

7. Adenylyl-sulfate kinase, EC 2.7.1.25
   Adenosine 5'-phosphosulfate + ATP -> ADP + H+ + 3'-Phosphoadenylyl sulfate  (cytosol)
   Genes: WP_093160855.1

8. Phosphoadenylyl-sulfate reductase (thioredoxin), EC 1.8.4.8
   3'-Phosphoadenylyl sulfate + Reduced thioredoxin -> 2 H+ + Adenosine 3',5'-bisphosphate + Sulfite + Oxidized thioredoxin  (cytosol)
   Genes: WP_093150796.1 or WP_093155135.1 or WP_093161495.1

9. 3',5'-bisphosphate nucleotidase, EC 3.1.3.7
   H2O + Adenosine 3',5'-bisphosphate -> AMP + Phosphate  (cytosol)
   Genes: WP_093149273.1 or WP_093149981.1 or WP_093151094.1

10. Phosphoadenylyl-sulfate reductase (glutaredoxin), EC 1.8.4.8
   Glutaredoxin (reduced) + 3'-Phosphoadenylyl sulfate -> Glutaredoxin (oxidized) + 2 H+ + Adenosine 3',5'-bisphosphate + Sulfite  (cytosol)
   Genes: WP_093151007.1

11. Serine O-acetyltransferase, EC 2.3.1.30
   Acetyl-CoA + L-Serine <-> O-Acetyl-L-serine + CoA  (cytosol)
   Genes: WP_093164717.1

12. O-acetyl-L-serine sulfhydrylase, EC 2.5.1.47
   O-Acetyl-L-serine + Thiosulfate -> Acetate + S-Sulfo-L-cysteine  (cytosol)
   Genes: WP_093150258.1 or WP_093155876.1

Subsystem: Cysteine Metabolism